Glycerophospholipid metabolism in Streptococcus peroris ATCC 700780

Class: Membrane lipid metabolism. Proteins placed by automatic annotation (unreviewed entries).

Member: glycerol-3-phosphate dehydrogenase [NAD(P)(+)] (EC 1.1.1.94); glycerol-3-phosphate dehydrogenase (NAD(+)) (EC 1.1.1.8). Genes: gpsA (HMPREF9180_1434, E8KD79)
  sn-glycerol 3-phosphate + NAD(+) = dihydroxyacetone phosphate + NADH + H(+) [RHEA:11092]
  sn-glycerol 3-phosphate + NADP(+) = dihydroxyacetone phosphate + NADPH + H(+) [RHEA:11096]
